A KEGG organism pathway
Organism: Aminobacter sp. MSH1 (Prokaryotes > Bacteria > Alphaproteobacteria > Aminobacter)
Projected from a reference pathway through KEGG orthologs, so not all of it need apply to this organism.

Reactions:
- 2-Hydroxymuconate <=> gamma-Oxalocrotonate (R03966, EC 5.3.2.6). Catalysed by 4-oxalocrotonate tautomerase: ywhB (CO731_05405).

This pathway is Dioxin degradation - Aminobacter sp. MSH1.
KEGG pathway amih00621
Class: Metabolism > Xenobiotics biodegradation and metabolism

Dioxins and dioxin-like compounds, including PCDDs, PCDFs and PCBs, are persistent organic pollutants (POPs) that are resistant to environmental degradation. However, POPs can be degraded by certain microorganisms with acquisition of a novel set of enzymes, such as biphenyl degradation by Paraburkholderia xenovorans LB400 involving four novel enzymes encoded in operon-like structures. DDT, another POP, and carbazol are also known to be degraded in similar pathways.
